Organism: Pseudomonas moorei. Proteins placed by automatic annotation (unreviewed entries).

Other members. Genes: SAMN04490195_1572 (A0A1H1D6G7)

Pathway: nitrate reduction (assimilation) (nitrogen metabolism) in Pseudomonas moorei.
